Organism: Quercus lobata
Source: MapMan bin assignment (PLAZA 5.0)

Genes assigned to this bin (1):
- QL02p071808

MapMan bin: Carbohydrate metabolism > oxidative pentose phosphate pathway > non-oxidative phase > ribulose-phosphate 3-epimerase
Identifier: 3.9.2.2
Parent bin: Carbohydrate metabolism > oxidative pentose phosphate pathway > non-oxidative phase
